Organism: Mesorhizobium erdmanii. Proteins placed by automatic annotation (unreviewed entries).

Other members. Genes: EB233_16530 (A0A6M7ULH1)

Pathway: carnitine biosynthesis (amine and polyamine biosynthesis) in Mesorhizobium erdmanii.
